Organism: Thomasclavelia ramosa DSM 1402. Proteins placed by automatic annotation (unreviewed entries).

Sub-pathway: (S)-lactate from pyruvate
Step 1 of 1: L-lactate dehydrogenase (EC 1.1.1.27). Genes: ldh (CLORAM_00532, B0N1N0)
  (S)-lactate + NAD(+) = pyruvate + NADH + H(+) [RHEA:23444]

Pathway: pyruvate fermentation to lactate (fermentation) in Thomasclavelia ramosa DSM 1402.
